Pathway: Other glycan degradation - Papaver somniferum (opium poppy)
KEGG pathway psom00511
Organism: Papaver somniferum (opium poppy) (Eukaryotes > Plants > Eudicots > Poppy family)
Projected from a reference pathway through KEGG orthologs, so not all of it need apply to this organism.
Class: Metabolism > Glycan biosynthesis and metabolism

Genes
* 113307645: uncharacterized protein LOC113307645 [K01190; EC 3.2.1.23]
* 113347821: beta-galactosidase 17-like [K12309; EC 3.2.1.23]
* 113350570: beta-galactosidase 17-like [K12309; EC 3.2.1.23]
* 113311034: beta-hexosaminidase 1-like [K12373; EC 3.2.1.52]
* 113322927: beta-hexosaminidase 1-like isoform X1 [K12373; EC 3.2.1.52]
* 113340935: beta-hexosaminidase 2-like [K12373; EC 3.2.1.52]
* 113318879: beta-hexosaminidase 3-like isoform X1 [K12373; EC 3.2.1.52]
* 113330053: beta-hexosaminidase 3-like [K12373; EC 3.2.1.52]
* 113330220: beta-hexosaminidase 3-like [K12373; EC 3.2.1.52]
* 113281349: probable alpha-mannosidase At5g13980 isoform X1 [K01191; EC 3.2.1.24]
* 113281181: probable alpha-mannosidase At5g13980 [K01191; EC 3.2.1.24]
* 113273260: probable alpha-mannosidase At5g13980 [K01191; EC 3.2.1.24]
* 113326414: alpha-mannosidase-like [K01191; EC 3.2.1.24]
* 113339682: alpha-mannosidase-like [K01191; EC 3.2.1.24]
* 113362757: probable alpha-mannosidase At5g13980 [K01191; EC 3.2.1.24]
* 113329157: cytosolic endo-beta-N-acetylglucosaminidase 1-like [K01227; EC 3.2.1.96]
* 113272719: cytosolic endo-beta-N-acetylglucosaminidase 1-like [K01227; EC 3.2.1.96]
* 113340645: cytosolic endo-beta-N-acetylglucosaminidase 1-like [K01227; EC 3.2.1.96]
* 113274973: alpha-L-fucosidase 1-like [K01206; EC 3.2.1.51]
* 113304529: alpha-L-fucosidase 1-like [K01206; EC 3.2.1.51]
* 113310938: alpha-L-fucosidase 1-like [K01206; EC 3.2.1.51]
* 113272197: alpha-L-fucosidase 1-like [K01206; EC 3.2.1.51]
* 113289189: alpha-L-fucosidase 2-like [K15923; EC 3.2.1.51]
* 113292623: probable isoaspartyl peptidase/L-asparaginase 3 isoform X1 [K01444; EC 3.5.1.26]
* 113283432: non-lysosomal glucosylceramidase-like isoform X1 [K17108; EC 3.2.1.45]
* 113283056: non-lysosomal glucosylceramidase-like [K17108; EC 3.2.1.45]
* 113296812: non-lysosomal glucosylceramidase-like isoform X1 [K17108; EC 3.2.1.45]
* 113348303: non-lysosomal glucosylceramidase-like isoform X1 [K17108; EC 3.2.1.45]
* 113356616: non-lysosomal glucosylceramidase-like isoform X1 [K17108; EC 3.2.1.45]

Related pathways
* N-Glycan biosynthesis; Glycosphingolipid biosynthesis - ganglio series
